Oxidative phosphorylation in Thermoleptolyngbya sichuanensis A183

Class: Energy metabolism. Proteins placed by automatic annotation (unreviewed entries).

Member: cytochrome-c oxidase (EC 7.1.1.9). Genes: ctaD (HPC62_15610, A0A6M8B8S6), ctaD (HPC62_06245, A0A6M8BDZ8)
  4 Fe(II)-[cytochrome c] + O2 + 8 H(+)(in) = 4 Fe(III)-[cytochrome c] + 2 H2O + 4 H(+)(out) [RHEA:11436]
